# Mannheimia varigena USDA-ARS-USMARC-1296

Carbohydrate-active enzymes of this genome, by CAZy family (locus or protein name [GenBank protein]).
Taxonomy ID: 1433287
Lineage: cellular organisms; Bacteria; Pseudomonadati; Pseudomonadota; Gammaproteobacteria; Pasteurellales; Pasteurellaceae; Mannheimia; Mannheimia varigena
Glycoside Hydrolases (GH) in 14 proteins; GlycosylTransferases (GT) in 35 proteins; Carbohydrate Esterases (CE) in 2 proteins; Carbohydrate-Binding Modules (CBM) in 5 proteins

GH2 (1): X808_18690 [AHG76389.1]
GH3 (1): X808_6740 [AHG75197.1]
GH23 (3): X808_1230 [AHG74650.1]; X808_9370 [AHG75460.1]; X808_17580 [AHG76278.1]
GH29 (1): X808_1680 (fragment) [AHG74695.1]
GH31 (1): X808_420 [AHG74571.1]
GH32 (1): X808_2860 [AHG74813.1]
GH77 (1): X808_15950 [AHG76115.1]
GH102 (1): X808_13100 [AHG75832.1]
GH103 (1): X808_9430 [AHG75466.1]
GHnc (1): X808_19250 [AHG76445.1]
GT2 (6): X808_15490 [AHG76071.1]; X808_3030 [AHG74830.1]; X808_15500 [AHG76072.1]; X808_19330 [AHG76453.1]; X808_2990 [AHG74826.1]; X808_13180 [AHG75840.1]
GT5 (1): X808_7710 [AHG75294.1]
GT9 (5): X808_14200 [AHG75942.1]; X808_18140 [AHG76334.1]; X808_5870 [AHG75110.1]; X808_13170 [AHG75839.1]; X808_18150 [AHG76335.1]
GT19 (1): X808_3740 [AHG74899.1]
GT25 (2): X808_7290 [AHG75252.1]; X808_15520 [AHG76074.1]
GT26 (1): X808_19360 [AHG76454.1]
GT28 (1): X808_17480 [AHG76268.1]
GT30 (1): X808_15210 [AHG76043.1]
GT32 (1): X808_1810 [AHG74708.1]
GT35 (2): X808_7720 [AHG75295.1]; X808_15940 [AHG76114.1]
GT41 (1): X808_19580 [AHG76476.1]
GT51 (3): X808_6150 [AHG75138.1]; X808_12120 [AHG75735.1]; X808_18710 [AHG76391.1]
GT52 (1): X808_15530 [AHG76075.1]
GT56 (1): X808_19380 [AHG76456.1]
GT102+GT103 (1): X808_3020 (fragment) [AHG74829.1]
GT119 (2): X808_17470 [AHG76267.1]; X808_490 [AHG74578.1]
GT120 (1): X808_19370 [AHG76455.1]
GT121 (1): X808_3080 [AHG74835.1]
GT129 (1): X808_15510 [AHG76073.1]
GTnc (1): X808_14210 [AHG75943.1]
CE9 (1): X808_3600 [AHG74887.1]
CE11 (1): X808_17540 [AHG76274.1]
CBM48+GH13 (2): X808_7680 [AHG75291.1]; X808_7690 [AHG75292.1]
CBM50 (3): X808_17610 [AHG76281.1]; X808_18330 [AHG76353.1]; X808_15170 [AHG76039.1]